Organism: Vibrio ishigakensis. Proteins placed by automatic annotation (unreviewed entries).

Member: ribonucleoside-diphosphate reductase (EC 1.17.4.1). Genes: JCM19231_4459 (A0A0B8NSV3)
  a 2'-deoxyribonucleoside 5'-diphosphate + [thioredoxin]-disulfide + H2O = a ribonucleoside 5'-diphosphate + [thioredoxin]-dithiol [RHEA:23252]
Other members. Genes: JCM19231_4458 (A0A0B8NQT5)

Pathway: DNA replication (genetic information processing) in Vibrio ishigakensis.
